MapMan bin: RNA processing > mRNA silencing > transacting siRNA pathway > regulatory protein (AGO7)
Species: Spirodela polyrhiza
Database: MapMan bin assignment (MapMan store resource 545)
Identifier: 16.5.1.6
Parent bin: RNA processing > mRNA silencing > transacting siRNA pathway

Genes assigned to this bin (1):
- spipo24g0007900
